UDP-N-acetyl-alpha-D-glucosamine biosynthesis in Haloferax volcanii DS2

Class: Nucleotide-sugar biosynthesis. Proteins placed by automatic annotation (unreviewed entries).

Sub-pathway: UDP-N-acetyl-alpha-D-glucosamine from N-acetyl-alpha-D-glucosamine 1-phosphate
Step 1 of 1: UDP-N-acetylglucosamine diphosphorylase (EC 2.7.7.23); glucosamine-1-phosphate N-acetyltransferase (EC 2.3.1.157). Genes: graD3 (HVO_A0586, D4GRP6)
  N-acetyl-alpha-D-glucosamine 1-phosphate + UTP + H(+) = UDP-N-acetyl-alpha-D-glucosamine + diphosphate [RHEA:13509]
  alpha-D-glucosamine 1-phosphate + acetyl-CoA = N-acetyl-alpha-D-glucosamine 1-phosphate + CoA + H(+) [RHEA:13725]
